Pathway: Arginine biosynthesis - Andrographis paniculata
KEGG pathway apan00220
Organism: Andrographis paniculata (Eukaryotes > Plants > Eudicots > Acanthus family)
Derived from the reference map by orthology, which does not show that the pathway is active here.
Class: Metabolism > Amino acid metabolism

Ornithine biosynthesis, glutamate => ornithine (module M00028, complete in this genome):
1) L-Glutamate => N-Acetyl-L-glutamate. Acetyl-CoA + L-Glutamate <=> CoA + N-Acetyl-L-glutamate (R00259, EC 2.3.1.1). Catalysed by glutamate N-acetyltransferase / amino-acid N-acetyltransferase: 127251659; amino-acid N-acetyltransferase: 127240233.
2) N-Acetyl-L-glutamate => N-Acetyl-L-glutamate 5-phosphate. ATP + N-Acetyl-L-glutamate <=> ADP + N-Acetyl-L-glutamate 5-phosphate (R02649, EC 2.7.2.8). Catalysed by acetylglutamate kinase: 127248563.
3) N-Acetyl-L-glutamate 5-phosphate => N-Acetyl-L-glutamate 5-semialdehyde. N-Acetyl-L-glutamate 5-semialdehyde + Orthophosphate + NADP+ <=> N-Acetyl-L-glutamate 5-phosphate + NADPH + H+ (R03443, EC 1.2.1.38). Catalysed by N-acetyl-gamma-glutamyl-phosphate reductase: 127256007.
4) N-Acetyl-L-glutamate 5-semialdehyde => N-Acetylornithine. N-Acetylornithine + 2-Oxoglutarate <=> N-Acetyl-L-glutamate 5-semialdehyde + L-Glutamate (R02283, EC 2.6.1.11). Catalysed by acetylornithine aminotransferase: 127241376.
5) N-Acetylornithine => L-Ornithine. N-Acetylornithine + H2O <=> Acetate + L-Ornithine (R00669, EC 3.5.1.14, 3.5.1.16). Catalysed by acetylornithine deacetylase: 127250492; aminoacylase: 127246434, 127265325. Alternatively: N-Acetylornithine + L-Glutamate <=> L-Ornithine + N-Acetyl-L-glutamate (R02282, EC 2.3.1.35). Catalysed by glutamate N-acetyltransferase / amino-acid N-acetyltransferase: 127251659.

Arginine biosynthesis, ornithine => arginine (module M00844, complete in this genome):
1) Carbamoyl phosphate + L-Ornithine => L-Citrulline. Carbamoyl phosphate + L-Ornithine <=> Orthophosphate + L-Citrulline (R01398, EC 2.1.3.3). Catalysed by ornithine carbamoyltransferase: 127247348.
2) L-Citrulline + L-Aspartate => N-(L-Arginino)succinate. ATP + L-Citrulline + L-Aspartate <=> AMP + Diphosphate + N-(L-Arginino)succinate (R01954, EC 6.3.4.5). Catalysed by argininosuccinate synthase: 127262582.
3) N-(L-Arginino)succinate => L-Arginine + Fumarate. N-(L-Arginino)succinate <=> Fumarate + L-Arginine (R01086, EC 4.3.2.1). Catalysed by argininosuccinate lyase: 127261384.

Ornithine-ammonia cycle (module M00978, partly present):
1) Ammonia => L-Glutamine. ATP + L-Glutamate + Ammonia <=> ADP + Orthophosphate + L-Glutamine (R00253, EC 6.3.1.2). Catalysed by glutamine synthetase: 127240553, 127241907, 127248731, 127249137, 127260288, 127263064.
2) L-Glutamine => Carbamoyl phosphate. 2 ATP + L-Glutamine + HCO3- + H2O <=> 2 ADP + Orthophosphate + L-Glutamate + Carbamoyl phosphate (R00575, EC 6.3.5.5). Catalysed by carbamoyl-phosphate synthase large subunit: 127250314; carbamoyl-phosphate synthase small subunit: 127248880.
3) Carbamoyl phosphate => L-Citrulline. Reaction R01398 (127247348), as in step 1 of module M00844.
4) L-Citrulline => N-(L-Arginino)succinate. Reaction R01954 (127262582), as in step 2 of module M00844.
5) N-(L-Arginino)succinate => L-Arginine. Reaction R01086 (127261384), as in step 3 of module M00844.
6) L-Arginine => CO2 + Ammonia. Reaction R13308. No gene is listed for this step.

Further reactions:
* N-Acetyl-L-citrulline => L-Citrulline. N-Acetyl-L-citrulline + H2O <=> Acetate + L-Citrulline (R09107, EC 3.5.1.16). Catalysed by acetylornithine deacetylase: 127250492.
* L-Arginine => L-Ornithine + Urea. L-Arginine + H2O <=> L-Ornithine + Urea (R00551, EC 3.5.3.1). Catalysed by arginase: 127261451.
* L-Glutamate <=> Ammonia. L-Glutamate + NAD+ + H2O <=> 2-Oxoglutarate + Ammonia + NADH + H+ (R00243, EC 1.4.1.3). Catalysed by glutamate dehydrogenase (NAD(P)+): 127245960, 127256458.
* L-Glutamate <=> Ammonia. L-Glutamate + NADP+ + H2O <=> 2-Oxoglutarate + Ammonia + NADPH + H+ (R00248, EC 1.4.1.3, 1.4.1.4). Catalysed by glutamate dehydrogenase (NAD(P)+): 127245960, 127256458; glutamate dehydrogenase (NADP+): 127254293.
* L-Arginine <=> L-Citrulline. 2 L-Arginine + 4 Oxygen + 3 NADPH + 3 H+ <=> 2 Nitric oxide + 2 L-Citrulline + 3 NADP+ + 4 H2O (R00557, EC 1.14.13.39). Catalysed by nitric oxide-associated protein 1, plant: 127240238.
* L-Glutamine => Ammonia. L-Glutamine + H2O <=> L-Glutamate + Ammonia (R00256, EC 6.3.5.5). Catalysed by carbamoyl-phosphate synthase large subunit: 127250314; carbamoyl-phosphate synthase small subunit: 127248880.
* Urea => Ammonia + HCO3-. Urea + 2 H2O <=> HCO3- + 2 Ammonia (R13420, EC 3.5.1.5). Catalysed by urease: 127245254.
* 2-Oxoglutarate => L-Glutamate. L-Alanine + 2-Oxoglutarate <=> Pyruvate + L-Glutamate (R00258, EC 2.6.1.2). Catalysed by alanine transaminase: 127243294, 127262870; glutamate--glyoxylate aminotransferase: 127245394.
* 2-Oxoglutarate => L-Glutamate. L-Aspartate + 2-Oxoglutarate <=> Oxaloacetate + L-Glutamate (R00355, EC 2.6.1.1). Catalysed by aspartate aminotransferase, chloroplastic: 127255933; aspartate aminotransferase, cytoplasmic: 127243477, 127263757; aspartate aminotransferase, mitochondrial: 127254163.

Modules complete in this genome:
* Ornithine biosynthesis, glutamate => ornithine (M00028)
* Arginine biosynthesis, ornithine => arginine (M00844)
